Myo-inositol biosynthesis in Striga asiatica

Class: Polyol metabolism. Proteins placed by automatic annotation (unreviewed entries).

Sub-pathway: myo-inositol from D-glucose 6-phosphate
Step 1 of 2: inositol-3-phosphate synthase (EC 5.5.1.4). Genes: STAS_02569 (A0A5A7P2S7), STAS_24714 (A0A5A7QQH6)
  D-glucose 6-phosphate = 1D-myo-inositol 3-phosphate [RHEA:10716]
Step 2 of 2: inositol-phosphate phosphatase (EC 3.1.3.25). Genes: STAS_09267 (A0A5A7PKM8), STAS_34046 (A0A5A7RGQ3)
  a myo-inositol phosphate + H2O = myo-inositol + phosphate [RHEA:24056]
